A KEGG organism pathway
Organism: Otariodibacter oris (Prokaryotes > Bacteria > other Gammaproteobacteria > Otariodibacter)
Derived from the reference map by orthology, which does not show that the pathway is active here.

## Genes
- A6A10_00880: ribonuclease E [K08300; EC 3.1.26.12]
- A6A10_03995: ATP-dependent RNA helicase RhlB [K03732; EC 5.6.2.7]
- A6A10_08245: phosphopyruvate hydratase [K01689; EC 4.2.1.11]
- A6A10_03865: polyribonucleotide nucleotidyltransferase [K00962; EC 2.7.7.8]
- A6A10_00975: ribonuclease R [K12573; EC 3.1.13.1]
- A6A10_03875: ATP-dependent RNA helicase [K05592; EC 5.6.2.7]
- A6A10_08010: ATP-dependent DNA helicase RecQ [K03654; EC 5.6.2.4]
- A6A10_07415: transcription termination factor Rho [K03628]
- A6A10_08470: 6-phosphofructokinase [K00850; EC 2.7.1.11]
- A6A10_08815: molecular chaperone DnaK [K04043]
- A6A10_07480: chaperonin GroL [K04077; EC 5.6.1.7]
- A6A10_09365: RNA chaperone Hfq [K03666]
- A6A10_02500: poly(A) polymerase [K00970; EC 2.7.7.19]

This pathway is RNA degradation - Otariodibacter oris.
KEGG pathway ooi03018
Class: Genetic Information Processing > Folding, sorting and degradation

The correct processing, quality control and turnover of cellular RNA molecules are critical to many aspects in the expression of genetic information. In eukaryotes, two major pathways of mRNA decay exist and both pathways are initiated by poly(A) shortening of the mRNA. In the 5' to 3' pathway, this is followed by decapping which then permits the 5' to 3' exonucleolytic degradation of transcripts. In the 3' to 5' pathway, the exosome, a large multisubunit complex, plays a key role. The exosome exists in archaeal cells, too. In bacteria, endoribonuclease E, a key enzyme involved in RNA decay and processing, organizes a protein complex called degradosome. RNase E or R interacts with the phosphate-dependent exoribonuclease polynucleotide phosphorylase, DEAD-box helicases, and additional factors in the RNA-degrading complex.
